One subsystem of 7998 (GEMsforTrophicLevels), a genome-scale metabolic model of Ictalurus punctatus: 10 reactions and 94 genes.

1. HMR_3975, EC 3.6.1.1
   H2O + PPi -> H+ + 2 Pi  (endoplasmic reticulum)
   Genes: ENSIPUG00000001962 or ENSIPUG00000002423 or ENSIPUG00000010154 or ENSIPUG00000024312 or ENSIPUG00000024671
   Evidence: PMID 10542310, 16300924

2. HMR_3977, EC 3.6.1.1
   H2O + PPi -> H+ + 2 Pi  (cytosol)
   Genes: ENSIPUG00000001962 or ENSIPUG00000002423 or ENSIPUG00000010154 or ENSIPUG00000024312 or ENSIPUG00000024671
   Evidence: PMID 10542310, 16300924

3. HMR_3979, EC 3.6.1.1
   H2O + PPi -> H+ + 2 Pi  (peroxisome)
   Genes: ENSIPUG00000001962 or ENSIPUG00000002423 or ENSIPUG00000010154 or ENSIPUG00000024312 or ENSIPUG00000024671
   Evidence: PMID 10542310, 16300924

4. HMR_6911, EC 1.5.5.1
   FADH2 + ubiquinone <-> FAD + ubiquinol  (mitochondria)
   Genes: ENSIPUG00000016379 or ENSIPUG00000017331 or ENSIPUG00000020805 or ENSIPUG00000023288

5. HMR_6912, EC 3.6.1.1
   H2O + PPi -> H+ + 2 Pi  (mitochondria)
   Genes: ENSIPUG00000001962 or ENSIPUG00000002423 or ENSIPUG00000010154 or ENSIPUG00000024312 or ENSIPUG00000024671
   Evidence: PMID 10542310, 16300924

6. HMR_6916, EC 3.6.1.3, 3.6.1.5, 3.6.3.1, 3.6.3.10, 3.6.3.14, 3.6.3.8, 3.6.3.9, 3.6.4.3, 3.6.4.4, 3.6.4.6, 3.6.4.12, 3.6.4.13
   ADP [mitochondria] + Pi [mitochondria] + 3 H+ [inner mitochondria] -> ATP [mitochondria] + 2 H+ [mitochondria] + H2O [mitochondria]
   Genes: (ENSIPUG00000002509 or ENSIPUG00000019033 or ENSIPUG00000019955) and (ENSIPUG00000009861 or ENSIPUG00000020221) and ENSIPUG00000000023 and ENSIPUG00000000726 and ENSIPUG00000003892 and ENSIPUG00000004307 and ENSIPUG00000005528 and ENSIPUG00000008387 and ENSIPUG00000008651 and ENSIPUG00000012023 and ENSIPUG00000013169 and ENSIPUG00000023521
   Evidence: PMID 2687158

7. HMR_6921, EC 1.6.5.3
   5 H+ [mitochondria] + NADH [mitochondria] + ubiquinone [mitochondria] -> NAD+ [mitochondria] + ubiquinol [mitochondria] + 4 H+ [inner mitochondria]
   Genes: (ENSIPUG00000001332 or ENSIPUG00000001595) and (ENSIPUG00000019890 or ENSIPUG00000024420) and ENSIPUG00000000007 and ENSIPUG00000000011 and ENSIPUG00000000026 and ENSIPUG00000000029 and ENSIPUG00000000033 and ENSIPUG00000000034 and ENSIPUG00000000151 and ENSIPUG00000000656 and ENSIPUG00000001392 and ENSIPUG00000002026 and ENSIPUG00000002530 and ENSIPUG00000005055 and ENSIPUG00000005221 and ENSIPUG00000006812 and ENSIPUG00000007031 and ENSIPUG00000007362 and ENSIPUG00000007398 and ENSIPUG00000007580 and ENSIPUG00000007826 and ENSIPUG00000008708 and ENSIPUG00000009024 and ENSIPUG00000009254 and ENSIPUG00000010822 and ENSIPUG00000011517 and ENSIPUG00000013659 and ENSIPUG00000013905 and ENSIPUG00000014725 and ENSIPUG00000015056 and ENSIPUG00000015789 and ENSIPUG00000016790 and ENSIPUG00000017607 and ENSIPUG00000018738 and ENSIPUG00000018923 and ENSIPUG00000019235 and ENSIPUG00000020852 and ENSIPUG00000021028 and ENSIPUG00000021483 and ENSIPUG00000022243 and ENSIPUG00000023717
   Evidence: PMID 8443209

8. HMR_6914, EC 1.9.3.1
   4 ferrocytochrome C [mitochondria] + 8 H+ [mitochondria] + O2 [mitochondria] -> 4 ferricytochrome C [mitochondria] + 2 H2O [mitochondria] + 4 H+ [inner mitochondria]
   Genes: (ENSIPUG00000007356 or ENSIPUG00000024479) and (ENSIPUG00000001914 or ENSIPUG00000008523) and (ENSIPUG00000004353 or ENSIPUG00000007268) and (ENSIPUG00000010496 or ENSIPUG00000017727) and ENSIPUG00000000017 and ENSIPUG00000000020 and ENSIPUG00000000024 and ENSIPUG00000006497 and ENSIPUG00000007727 and ENSIPUG00000013488 and ENSIPUG00000013597 and ENSIPUG00000019163
   Evidence: PMID 3030416

9. HMR_6918, EC 1.10.2.2
   2 ferricytochrome C [mitochondria] + 2 H+ [mitochondria] + ubiquinol [mitochondria] -> 2 ferrocytochrome C [mitochondria] + ubiquinone [mitochondria] + 4 H+ [inner mitochondria]
   Genes: (ENSIPUG00000013624 or ENSIPUG00000014290) and (ENSIPUG00000004093 or ENSIPUG00000012748) and ENSIPUG00000000036 and ENSIPUG00000006223 and ENSIPUG00000013566 and ENSIPUG00000014095 and ENSIPUG00000016124 and ENSIPUG00000019292 and ENSIPUG00000022177
   Evidence: PMID 459885

10. CYOOm3i
   4 ferrocytochrome C [mitochondria] + 7.92 H+ [mitochondria] + O2 [mitochondria] -> 4 ferricytochrome C [mitochondria] + 1.96 H2O [mitochondria] + 0.02 O2- [mitochondria] + 4 H+ [inner mitochondria]
   Genes: (ENSIPUG00000007356 or ENSIPUG00000024479) and (ENSIPUG00000001914 or ENSIPUG00000008523) and (ENSIPUG00000004353 or ENSIPUG00000007268) and (ENSIPUG00000010496 or ENSIPUG00000017727) and ENSIPUG00000000017 and ENSIPUG00000000020 and ENSIPUG00000000024 and ENSIPUG00000006497 and ENSIPUG00000007727 and ENSIPUG00000013488 and ENSIPUG00000013597 and ENSIPUG00000019163

Genes: ENSIPUG00000001962, ENSIPUG00000002423, ENSIPUG00000010154, ENSIPUG00000024312, ENSIPUG00000024671, ENSIPUG00000016379, ENSIPUG00000017331, ENSIPUG00000020805, ENSIPUG00000023288, ENSIPUG00000007356, ENSIPUG00000024479, ENSIPUG00000001914, ENSIPUG00000008523, ENSIPUG00000004353, ENSIPUG00000007268, ENSIPUG00000010496, ENSIPUG00000017727, ENSIPUG00000000017, ENSIPUG00000000020, ENSIPUG00000000024, ENSIPUG00000006497, ENSIPUG00000007727, ENSIPUG00000013488, ENSIPUG00000013597, ENSIPUG00000019163, ENSIPUG00000002509, ENSIPUG00000019033, ENSIPUG00000019955, ENSIPUG00000009861, ENSIPUG00000020221, ENSIPUG00000000023, ENSIPUG00000000726, ENSIPUG00000003892, ENSIPUG00000004307, ENSIPUG00000005528, ENSIPUG00000008387, ENSIPUG00000008651, ENSIPUG00000012023, ENSIPUG00000013169, ENSIPUG00000023521, ENSIPUG00000013624, ENSIPUG00000014290, ENSIPUG00000004093, ENSIPUG00000012748, ENSIPUG00000000036, ENSIPUG00000006223, ENSIPUG00000013566, ENSIPUG00000014095, ENSIPUG00000016124, ENSIPUG00000019292, ENSIPUG00000022177, ENSIPUG00000001332, ENSIPUG00000001595, ENSIPUG00000019890, ENSIPUG00000024420, ENSIPUG00000000007, ENSIPUG00000000011, ENSIPUG00000000026, ENSIPUG00000000029, ENSIPUG00000000033, ENSIPUG00000000034, ENSIPUG00000000151, ENSIPUG00000000656, ENSIPUG00000001392, ENSIPUG00000002026, ENSIPUG00000002530, ENSIPUG00000005055, ENSIPUG00000005221, ENSIPUG00000006812, ENSIPUG00000007031, ENSIPUG00000007362, ENSIPUG00000007398, ENSIPUG00000007580, ENSIPUG00000007826, ENSIPUG00000008708, ENSIPUG00000009024, ENSIPUG00000009254, ENSIPUG00000010822, ENSIPUG00000011517, ENSIPUG00000013659, ENSIPUG00000013905, ENSIPUG00000014725, ENSIPUG00000015056, ENSIPUG00000015789, ENSIPUG00000016790, ENSIPUG00000017607, ENSIPUG00000018738, ENSIPUG00000018923, ENSIPUG00000019235, ENSIPUG00000020852, ENSIPUG00000021028, ENSIPUG00000021483, ENSIPUG00000022243, ENSIPUG00000023717

Subsystem: Oxidative phosphorylation